Carbon fixation pathways in prokaryotes - Ekhidna algicida
KEGG pathway ealg00720
Organism: Ekhidna algicida (Prokaryotes > Bacteria > Bacteroidota > Ekhidna)
Projected from a reference pathway through KEGG orthologs, so not all of it need apply to this organism.
Only part of this genome's gene assignments is listed here.
Class: Metabolism > Energy metabolism

Reactions
* Fumarate <=> (S)-Malate. (S)-Malate <=> Fumarate + H2O (R01082, EC 4.2.1.2). Catalysed by fumarate hydratase, class II: fumC (ACL8WY_11015).
* Succinate => Succinyl-CoA. ATP + Succinate + CoA <=> ADP + Orthophosphate + Succinyl-CoA (R00405, EC 6.2.1.5). Catalysed by succinyl-CoA synthetase alpha subunit: sucD (ACL8WY_07320).
* Acetate => Acetyl-CoA. ATP + Acetate + CoA <=> AMP + Diphosphate + Acetyl-CoA (R00235, EC 6.2.1.1). Catalysed by acetyl-CoA synthetase: acs (ACL8WY_07170).
